Organism: Elaeis guineensis
Source: MapMan bin assignment (PLAZA 5.0)

Large subunit (2):
p5.00_sc00018_p0160, p5.00_sc00018_p0161

Small subunit (1):
p5.00_sc00017_p0251

MapMan bin: Nucleotide metabolism > pyrimidines > de novo biosynthesis > carbamoyl phosphate synthetase heterodimer
Identifier: 6.2.1.1
Parent bin: Nucleotide metabolism > pyrimidines > de novo biosynthesis
Child terms with annotated genes: Nucleotide metabolism > pyrimidines > de novo biosynthesis > carbamoyl phosphate synthetase heterodimer > large subunit (2); Nucleotide metabolism > pyrimidines > de novo biosynthesis > carbamoyl phosphate synthetase heterodimer > small subunit (1)
